# Protein export - Sphingomonas sanxanigenens
KEGG pathway ssan03060
Organism: Sphingomonas sanxanigenens (Prokaryotes > Bacteria > Alphaproteobacteria > Sphingomonas)
Derived from the reference map by orthology, which does not show that the pathway is active here.
Class: Genetic Information Processing > Folding, sorting and degradation

[Genes]
secY (NX02_20355): preprotein translocase subunit SecY [K03076]
NX02_01555: hypothetical protein [K03073]
NX02_16385: hypothetical protein [K03075]
NX02_13895: hypothetical protein [K03072]
secF (NX02_13890): preprotein translocase subunit SecF [K03074]
NX02_13900: hypothetical protein [K03210]
NX02_07170: hypothetical protein [K03217]
NX02_05780: preprotein translocase subunit SecA [K03070; EC 7.4.2.8]
NX02_00025: hypothetical protein [K03071]
NX02_13035: signal recognition particle [K03106; EC 3.6.5.4]
NX02_13050: cell division protein FtsY [K03110]
NX02_00085: hypothetical protein [K03116]
NX02_00090: hypothetical protein [K03117]
NX02_00095: preprotein translocase subunit TatC [K03118]
NX02_13335: hypothetical protein [K03100; EC 3.4.21.89]
NX02_27345: hypothetical protein [K03100; EC 3.4.21.89]
NX02_26735: hypothetical protein [K03101; EC 3.4.23.36]
